Organism: Solanum lycopersicum
Source: PlantRegMap
Method: promoter scan with the factor's binding motif, no further support

Genes with the motif in their promoter (178):
Solyc04g028450.1 Solyc11g069230.1 Solyc02g021530.1 Solyc00g019610.1 Solyc00g104320.1 Solyc08g082200.2 Solyc06g067890.2 CB5-B Solyc09g018470.1 Solyc10g080680.1 Solyc09g015860.1 Solyc12g005830.1 Solyc09g005760.2 Solyc00g069680.1 Solyc05g015970.1 Solyc01g006000.2 Solyc04g078060.1 Solyc05g008330.1 Solyc00g068970.2 Solyc09g061420.2 Solyc00g006680.1 Solyc09g091100.2 Solyc01g090330.1 Solyc02g067910.1 Solyc03g123960.2
Solyc04g078300.2 Solyc07g039370.1 Solyc02g080060.1 Solyc10g081490.1 Solyc07g063600.2 Solyc01g080360.2 Solyc00g031050.1 Solyc12g006930.1 XTH3 Solyc09g075340.1 Solyc11g042590.1 Solyc01g056560.1 Aucsia-1 Solyc02g091320.2 Solyc12g049230.1 Solyc00g012800.1 Solyc08g079450.2 Solyc03g095890.1 Solyc01g099380.2 Solyc08g077910.2 Solyc10g079010.1 Solyc00g021530.1 Solyc12g042750.1 Solyc06g072990.1 Solyc12g082780.1
Solyc04g025950.1 Solyc12g007080.1 Solyc00g008110.1 Solyc02g092220.1 Solyc06g035480.2 Solyc06g016730.1 Solyc00g026900.1 Solyc11g066400.1 Solyc01g065680.2 Solyc02g091030.2 Solyc11g043060.1 Solyc10g052690.1 Solyc12g099400.1 Solyc09g005160.1 SLF2 Solyc00g068980.1 Solyc00g041200.1 ERF-H7 TBG2 Solyc02g067610.1 Solyc02g094160.1 Solyc09g010870.2 Solyc00g124840.1 Solyc00g012440.1 Solyc09g092510.2
Solyc02g086890.2 Solyc01g066020.1 Solyc02g086430.2 Solyc01g049650.2 Solyc12g035290.1 Solyc07g064990.2 Solyc11g027760.1 Solyc01g058600.1 Solyc12g089000.1 Solyc03g111300.1 Solyc00g010410.1 Solyc11g050900.1 Solyc08g081220.1 Solyc01g013830.1 Solyc03g053080.1 Solyc06g016760.1 Solyc09g065760.2 rem-2 Solyc06g073980.2 SINA4 Solyc07g066130.1 Solyc11g027730.1 Solyc10g008560.2 Solyc02g049110.1 Solyc06g068760.2
Solyc00g055960.1 Solyc00g023710.1 Solyc01g094310.1 ABCG12 Solyc01g020550.1 Solyc08g079580.1 Solyc08g067540.1 Solyc06g036220.1 Solyc08g067050.2 Solyc12g006820.1 Solyc02g086420.1 Solyc08g061150.1 Solyc05g051630.2 Solyc03g117730.2 Solyc03g119780.2 Solyc03g111970.2 Solyc00g012430.1 Solyc12g010890.1 Solyc01g108510.2 Solyc08g065960.1 Solyc00g027870.1 Solyc06g024340.1 Solyc07g053400.1 Solyc05g018640.2 Solyc04g007060.2
Solyc05g006900.1 Solyc01g006340.2 CTR4 Solyc04g007510.2 Solyc03g062790.2 Solyc01g044290.1 Solyc12g056860.1 Solyc12g019730.1 Solyc05g007340.1 Solyc11g010400.1 Solyc06g059820.1 Solyc02g088860.1 Solyc09g061620.2 Solyc08g008560.1 Solyc00g050020.1 Solyc01g109090.2 Solyc08g067660.2 Solyc08g061190.1 Solyc10g084530.1 Solyc00g010930.1 Solyc08g014370.1 Solyc12g035620.1 Solyc06g008980.2 Solyc10g076630.1 Solyc07g025100.1
Solyc09g055210.1 Solyc02g063300.2 Solyc00g041190.1 Solyc00g031490.1 Solyc02g021520.1 Solyc11g039530.1 Solyc03g082340.1 Solyc10g050890.1 Solyc02g086900.2 Solyc00g017750.1 Solyc09g009770.2 Solyc05g041860.2 Solyc08g065400.1 Solyc09g082630.2 Solyc00g127540.1 Solyc04g008450.2 Solyc02g063420.2 Solyc04g039990.2 Solyc06g005030.1 Solyc09g018280.1 Solyc04g014210.2 MSH1 Solyc10g081700.1 Solyc04g008680.2 Solyc11g010840.1
Solyc06g005900.2 Solyc02g032300.2 Solyc01g081290.2

Regulon: Solyc01g080670.2 targets
